# Atp6v1f
Organism: Mus musculus (translated from human by orthology)
Evidence: text mining, prediction, high-throughput screens or automatic expansion of pathway diagrams; not curated as such by hand
Identifier: Q9D1K2
Protein name: V-type proton ATPase subunit F

Text-mined or predicted regulation:
- Transcription factors without a cited paper, each regulates transcription of Atp6v1f: Ctcf, E2f4, Gata2, Gata3 [PAZAR, DoRothEA confidence D]; Nrf1, Tal1 [ENCODE-proximal]